Target: Hnrnpf
Organism: Rattus norvegicus (translated from human by orthology)
Evidence: text mining, prediction, high-throughput screens or automatic expansion of pathway diagrams; not curated as such by hand
Identifier: Q794E4
Protein name: Heterogeneous nuclear ribonucleoprotein F

Text-mined or predicted regulation:
1. Gsk3b acts on Hnrnpf [NetworKIN; PMID 17570479]
2. Mapk8 acts on Hnrnpf [NetworKIN; PMID 17570479]
3. Transcription factors without a cited paper, each regulates transcription of Hnrnpf: A0A0G2K331, A0A0G2K7Q3, A0A8I5ZJF5, A0A8I5ZW83, A0A8I6AE94, A0A8I6AMA1, A6HTZ6, A6I0N3, A6IQQ6, A6JIQ4, A6JL60, A6KIC0, Arid2, Bhlhe40, Creb1, Creb3l1, Cux1, Elf5, Elk1, Etv1, Etv4, Foxj2, Hbp1, Irf1, Irf9, Klf1, Klf5, Klf6, Kmt2a, Maf, Mnt, Mxi1, Nfyb, Nr2f2, Nrf1, Pax5, Prdm14, Smad1, Smad5, Sox9, Sp4, Stat5b, Tbp, Tcf7, Tead2, Tfap2a, Tfdp1, Tgif2, Thap1, Usf2, Yy1, Zeb1, Zhx2 [ReMap, DoRothEA confidence D]; A0A8I5ZMQ8 [ARACNe-GTEx, PAZAR, DoRothEA confidence D]; A6KC47, Ets1 [HOCOMOCO, PAZAR, ReMap, DoRothEA confidence B]; Cebpb, Gata2, Max, Tal1 [ENCODE-proximal]; Cebpd, Maz, Rara, Zfx [HOCOMOCO, ReMap, DoRothEA confidence C]; E2f4 [ARACNe-GTEx, PAZAR, ReMap, DoRothEA confidence B]; E2f6 [ENCODE-proximal, ReMap, DoRothEA confidence D]; Egr1 [ENCODE-proximal, PAZAR, ReMap, DoRothEA confidence B]; Ep300 [ENCODE-distal]; Fos, Foxa1, Gata3, Hnf4a, Mitf, Spi1, Zfp263 [PAZAR, DoRothEA confidence D]; Foxk2, Irf2, Nfkb1, Sp1 [ARACNe-GTEx, ReMap, DoRothEA confidence C]; Myc [ARACNe-GTEx, ENCODE-proximal, ReMap, DoRothEA confidence C]; Tfap2c [HOCOMOCO, PAZAR, DoRothEA confidence C]